Gluconeogenesis in Methanolobus zinderi DSM 21339

Genome GCF_013388255.1 (Euryarchaeota); 2 of 6 orthologous groups present.

- PpsA, Phosphoenolpyruvate synthase/pyruvate phosphate dikinase (COG0574; EC 2.7.9.1;EC 2.7.9.2): HWN40_RS00145 (WP_176963861.1, 811 aa), HWN40_RS04210 (WP_176964574.1, 887 aa), HWN40_RS06295 (WP_176964941.1, 439 aa), HWN40_RS06300 (WP_176964942.1, 289 aa)
- SuhB, Archaeal fructose-1,6-bisphosphatase (COG0483; EC 3.1.3.11): HWN40_RS08195 (WP_176965277.1, 267 aa)
Not found in this genome: PckA (COG1866), PckG (COG1274), Fbp (COG0158), FbpC (COG3855)
